L-isoleucine biosynthesis in Dehalogenimonas alkenigignens

Class: Amino-acid biosynthesis. Proteins placed by automatic annotation (unreviewed entries).

Sub-pathway: 2-oxobutanoate from pyruvate
Step 1 of 3: (R)-citramalate synthase (EC 2.3.3.21). Genes: DEALK_15220 (A0A0W0GJH3)
  pyruvate + acetyl-CoA + H2O = (3R)-citramalate + CoA + H(+) [RHEA:19045]

Sub-pathway: L-isoleucine from 2-oxobutanoate
Step 1 of 4: acetolactate synthase (EC 2.2.1.6). Genes: DEALK_15300 (A0A0W0GJD9), DEALK_15290 (A0A0W0GJF1)
  2 pyruvate + H(+) = (2S)-2-acetolactate + CO2 [RHEA:25249]
Step 2 of 4: ketol-acid reductoisomerase (NADP(+)) (EC 1.1.1.86); ketol-acid reductoisomerase [NAD(P)(+)] (EC 1.1.1.383). Genes: ilvC (DEALK_15280, A0A0W0GJD2)
  (2R)-2,3-dihydroxy-3-methylbutanoate + NADP(+) = (2S)-2-acetolactate + NADPH + H(+) [RHEA:22068]
  (2R,3R)-2,3-dihydroxy-3-methylpentanoate + NADP(+) = (S)-2-ethyl-2-hydroxy-3-oxobutanoate + NADPH + H(+) [RHEA:13493]
Step 3 of 4: dihydroxy-acid dehydratase (EC 4.2.1.9). Genes: ilvD (DEALK_15310, A0A0W0GJE5)
  (2R)-2,3-dihydroxy-3-methylbutanoate = 3-methyl-2-oxobutanoate + H2O [RHEA:24809]
  (2R,3R)-2,3-dihydroxy-3-methylpentanoate = (S)-3-methyl-2-oxopentanoate + H2O [RHEA:27694]
Step 4 of 4: branched-chain-amino-acid transaminase (EC 2.6.1.42). Genes: ilvE (DEALK_05600, A0A0W0GGM3)
  L-valine + 2-oxoglutarate = 3-methyl-2-oxobutanoate + L-glutamate [RHEA:24813]
  L-leucine + 2-oxoglutarate = 4-methyl-2-oxopentanoate + L-glutamate [RHEA:18321]
  L-isoleucine + 2-oxoglutarate = (S)-3-methyl-2-oxopentanoate + L-glutamate [RHEA:24801]
